Pathway: ABC transporters - Xanthomonas sacchari
KEGG pathway xsa02010
Organism: Xanthomonas sacchari (Prokaryotes > Bacteria > other Gammaproteobacteria > Xanthomonas)
Projected from a reference pathway through KEGG orthologs, so not all of it need apply to this organism.
Class: Environmental Information Processing > Membrane transport

The ATP-binding cassette (ABC) transporters form one of the largest known protein families, and are widespread in bacteria, archaea, and eukaryotes. They couple ATP hydrolysis to active transport of a wide variety of substrates such as ions, sugars, lipids, sterols, peptides, proteins, and drugs. The structure of a prokaryotic ABC transporter usually consists of three components; typically two integral membrane proteins each having six transmembrane segments, two peripheral proteins that bind and hydrolyze ATP, and a periplasmic (or lipoprotein) substrate-binding protein. Many of the genes for the three components form operons as in fact observed in many bacterial and archaeal genomes. On the other hand, in a typical eukaryotic ABC transporter, the membrane spanning protein and the ATP-binding protein are fused, forming a multi-domain protein with the membrane-spanning domain (MSD) and the nucleotide-binding domain (NBD).

## Interactions and regulation (reference wiring, genes placed by orthology)
* Sulfate/Thiosulfate is linked to the complex of SB85_07890 [cysA] + cysW + SB85_07900 [cysU] (relation type not given).
* Orthophosphate is linked to the complex of SB85_04860 [pstB] + SB85_04855 [pstA] + SB85_04840 [pstS]/SB85_04845 [pstS]/SB85_13405 [pstS] (relation type not given).
* Lipopolysaccharide is linked to the complex of SB85_09685 [wzt] + SB85_09690 [wzm] (relation type not given).
* Sodium cation is linked to the complex of SB85_14305 [natA] + SB85_14310 [natB] (relation type not given).
* Fe3+ is linked to SB85_17155 [afuA] (relation type not given).
* Molybdate is linked to the complex of SB85_17840 [modC] + SB85_17845 [modB] + SB85_17850 [modA] (relation type not given).
* Lipoprotein is linked to the complex of SB85_20465 [lolD] + SB85_20470 [lolC_E_F] (relation type not given).
* Putrescine is linked to the complex of SB85_04615 [potI] + potG + SB85_04645 [potF] + SB85_04620 [potH] (relation type not given).
* Lipopolysaccharide is linked to the complex of SB85_19455 [lptB] + SB85_09500 [lptG] + SB85_09505 [lptF] (relation type not given).
* Heme is linked to SB85_02145 [ccmC]/SB85_18450 [ccmC] (relation type not given).
* Maltose/Maltodextrin is linked to ugpC (relation type not given).
* Betaine/Choline/L-Proline is linked to SB85_00010 [opuA] (relation type not given).
* Galactose oligosaccharide/Cyclomaltodextrin/Maltodextrin is linked to ugpC (relation type not given).
* Melibiose/Raffinose/Isomaltotriose is linked to ugpC (relation type not given).
* Mannitol/D-Sorbitol is linked to ugpC (relation type not given).
* D-Methionine is linked to the complex of SB85_10095 [metN] + SB85_10090 [metI] + SB85_10085 [metQ] (relation type not given).
* Sucrose/Maltose/alpha,alpha-Trehalose is linked to ugpC (relation type not given).
* Cellobiose is linked to ugpC (relation type not given).
* alpha-1,5-L-Arabinobiose/alpha-1,5-L-Arabinotriose/alpha-1,5-L-Arabinotetraose is linked to ugpC (relation type not given).
* Chitobiose is linked to ugpC (relation type not given).
* Phospholipid is linked to the complex of SB85_09585 [mlaF]/SB85_13215 [mlaF] + SB85_09580 [mlaE]/SB85_13210 [mlaE] + SB85_13200 [mlaC] + SB85_09590 [mlaD]/SB85_13205 [mlaD] + SB85_13195 [mlaB] (relation type not given).
* D-Glucose/D-Mannose is linked to ugpC (relation type not given).
* D-Galactofuranose is linked to the complex of SB85_06780 [ytfQ] + SB85_06775 [ytfR] + SB85_06765 [ytfT]/SB85_06770 [ytfT] (relation type not given).

## Genes
* SB85_07905: sulfate transporter subunit [K23163]
* SB85_07900: hypothetical protein [K02046]
* cysW (SB85_07895): sulfate/thiosulfate transporter permease subunit [K02047]
* SB85_07890: sulfate ABC transporter ATP-binding protein [K02045; EC 7.3.2.3]
* SB85_17850: molybdenum ABC transporter substrate-binding protein [K02020]
* SB85_17845: molybdate ABC transporter permease [K02018]
* SB85_17840: molybdenum ABC transporter ATP-binding protein [K02017; EC 7.3.2.5]
* SB85_17155: ABC transporter substrate-binding protein [K02012]
* SB85_04645: spermidine/putrescine ABC transporter substrate-binding protein [K11073]
* SB85_04615: spermidine/putrescine ABC transporter permease [K11074]
* SB85_04620: spermidine/putrescine ABC transporter permease [K11075]
* potG (SB85_04625): putrescine transporter ATP-binding subunit [K11076; EC 7.6.2.16]
* SB85_00010: ABC transporter ATP-binding protein [K05847; EC 7.6.2.9]
* ugpC (SB85_18305): glycerol-3-phosphate transporter ATP-binding subunit [K10112; EC 7.5.2.-]
* SB85_13200: organic solvent ABC transporter [K07323]
* SB85_09590: ABC transporter substrate-binding protein [K02067]
* SB85_13205: mammalian cell entry protein [K02067]
* SB85_09580: ABC transporter permease [K02066]
* SB85_13210: ABC transporter permease [K02066]
* SB85_13195: anti-sigma B factor antagonist [K07122]
* SB85_09585: iron ABC transporter ATP-binding protein [K02065]
* SB85_13215: ABC transporter ATP-binding protein [K02065]
* SB85_06780: LacI family transcriptional regulator [K23508]
* SB85_06765: ABC transporter permease [K23509]
* SB85_06770: sugar ABC transporter permease [K23509]
* SB85_06775: sugar ABC transporter ATP-binding protein [K10820; EC 7.5.2.9]
* SB85_04840: phosphate ABC transporter substrate-binding protein [K02040]
* SB85_04845: phosphate-binding protein [K02040]
* SB85_13405: flagellar motor protein MotB [K02040]
* SB85_04855: phosphate ABC transporter permease [K02038]
* SB85_04860: phosphate ABC transporter ATP-binding protein [K02036; EC 7.3.2.1]
* SB85_10085: methionine ABC transporter substrate-binding protein [K02073]
* SB85_10090: metal ABC transporter permease [K02072]
* SB85_10095: methionine ABC transporter ATP-binding protein [K02071]
* SB85_09690: ABC transporter permease [K09690]
* SB85_09685: ABC transporter ATP-binding protein [K09691; EC 7.5.2.14]
* SB85_14310: sodium ABC transporter permease [K09696]
* SB85_14305: ABC transporter ATP-binding protein [K09697; EC 7.2.2.4]
* SB85_20470: cell division protein FtsX [K09808]
* SB85_20465: lipoprotein ABC transporter ATP-binding protein [K09810; EC 7.6.2.-]
* SB85_02140: hemagglutination activity protein [K02196]
* SB85_18455: heme exporter protein CcmD [K02196]
* SB85_02145: heme ABC transporter permease [K02195]
* SB85_18450: heme ABC transporter permease [K02195]
* SB85_09505: membrane protein [K07091]
* SB85_09500: membrane protein [K11720]
* SB85_19455: sugar ABC transporter ATP-binding protein [K06861; EC 7.5.2.5]
* SB85_15895: cell division protein FtsX [K09811]
* SB85_15890: ABC transporter [K09812]
* SB85_20440: lipid transporter ATP-binding/permease [K11085; EC 7.5.2.6]
* SB85_01430: peptidase C39 [K11004]
* SB85_17215: ABC transporter [K13409]
* SB85_18745: multidrug ABC transporter ATP-binding protein [K18893]
* SB85_18500: ABC transporter ATP-binding protein [K16012]
* SB85_18505: ABC transporter ATP-binding protein [K16013]
